One subsystem of Path2Models BMID000000141971, a genome-scale metabolic model of Clostridium ljungdahlii (strain ATCC 55383 / DSM 13528 / PETC): 1 reaction and 10 genes.
The model assigns no subsystems; reactions are grouped by the KEGG pathway of their KEGG reaction, so a group may be only a fragment of its pathway. Arrows are two-way because the pipeline did not curate directions.

1. R08034, EC 1.12.7.2, 1.12.99.6, 1.2.7.1, 1.2.7.4, 1.2.99.2, 2.1.1.245
   2,4-Diamino-6-nitrotoluene <-> 2,4-Diamino-6-hydroxylaminotoluene  (intracellular)
   Genes: CLJU_c09100 or CLJU_c09110 or CLJU_c17910 or CLJU_c23600 or CLJU_c23610 or CLJU_c23890 or CLJU_c29930 or CLJU_c37670 or CLJU_c28660 or CLJU_c28670
   KEGG R08034

Genes: CLJU_c09100, CLJU_c09110, CLJU_c17910, CLJU_c23600, CLJU_c23610, CLJU_c23890, CLJU_c29930, CLJU_c37670, CLJU_c28660, CLJU_c28670

Subsystem: Nitrotoluene degradation